COMP: predicted functional interactions
Reactome functional interaction network. Organism: Homo sapiens.

COMP has a predicted functional interaction (classifier score) with ADAMTS12 (0.91), ADAMTS7 (0.91), COL2A1 (0.89).